Organism: Nocardia fluminea. Proteins placed by automatic annotation (unreviewed entries).

Sub-pathway: protein N(6)-(lipoyl)lysine from octanoyl-[acyl-carrier-protein]
Step 1 of 2: lipoyl(octanoyl) transferase (EC 2.3.1.181). Genes: lipB (ATK86_1415, A0A2N3WZT5)
  octanoyl-[ACP] + L-lysyl-[protein] = N(6)-octanoyl-L-lysyl-[protein] + holo-[ACP] + H(+) [RHEA:17665]
Step 2 of 2: lipoyl synthase (EC 2.8.1.8). Genes: lipA (ATK86_1416, A0A2N3WZT9)
  [[Fe-S] cluster scaffold protein carrying a second [4Fe-4S](2+) cluster] + N(6)-octanoyl-L-lysyl-[protein] + 2 oxidized [2Fe-2S]-[ferredoxin] + 2 S-adenosyl-L-methionine + 4 H(+) = [[Fe-S] cluster scaffold protein] + N(6)-[(R)-dihydrolipoyl]-L-lysyl-[protein] + 4 Fe(3+) + 2 hydrogen sulfide + 2 5'-deoxyadenosine + 2 L-methionine + 2 reduced [2Fe-2S]-[ferredoxin] [RHEA:16585]

Pathway: protein lipoylation via endogenous pathway (protein modification) in Nocardia fluminea.
